A KEGG organism pathway
Organism: Cysteiniphilum sp. QT6929 (Prokaryotes > Bacteria > other Gammaproteobacteria > Cysteiniphilum)
Genes are placed on KEGG's reference pathway by orthology. The organism may not use every step.

Reactions:
- L-Tyrosine => L-Tyrosyl-tRNA(Tyr). ATP + L-Tyrosine + tRNA(Tyr) <=> AMP + Diphosphate + L-Tyrosyl-tRNA(Tyr) (R02918, EC 6.1.1.1). Catalysed by tyrosyl-tRNA synthetase: tyrS (NYP54_11370).
- L-Alanine => L-Alanyl-tRNA. ATP + L-Alanine + tRNA(Ala) <=> AMP + Diphosphate + L-Alanyl-tRNA (R03038, EC 6.1.1.7). Catalysed by alanyl-tRNA synthetase: alaS (NYP54_04150).
- L-Arginine => L-Arginyl-tRNA(Arg). ATP + L-Arginine + tRNA(Arg) <=> AMP + Diphosphate + L-Arginyl-tRNA(Arg) (R03646, EC 6.1.1.19). Catalysed by arginyl-tRNA synthetase: argS (NYP54_05465).
- L-Asparagine => L-Asparaginyl-tRNA(Asn). ATP + L-Asparagine + tRNA(Asn) <=> AMP + Diphosphate + L-Asparaginyl-tRNA(Asn) (R03648, EC 6.1.1.22). Catalysed by asparaginyl-tRNA synthetase: asnS (NYP54_08965).
- L-Asparaginyl-tRNA(Asn) => L-Aspartyl-tRNA(Asn). L-Asparaginyl-tRNA(Asn) + L-Glutamate + Orthophosphate + ADP <=> L-Aspartyl-tRNA(Asn) + L-Glutamine + ATP + H2O (R04212, EC 6.3.5.6). Catalysed by aspartyl-tRNA(Asn)/glutamyl-tRNA(Gln) amidotransferase subunit A: gatA (NYP54_06360); aspartyl-tRNA(Asn)/glutamyl-tRNA(Gln) amidotransferase subunit B: gatB (NYP54_06365); aspartyl-tRNA(Asn)/glutamyl-tRNA(Gln) amidotransferase subunit C: gatC (NYP54_06355).
- L-Cysteine => L-Cysteinyl-tRNA(Cys). ATP + L-Cysteine + tRNA(Cys) <=> AMP + Diphosphate + L-Cysteinyl-tRNA(Cys) (R03650, EC 6.1.1.16). Catalysed by cysteinyl-tRNA synthetase: cysS (NYP54_07855).
- L-Glutamine => Glutaminyl-tRNA. ATP + L-Glutamine + tRNA(Gln) <=> AMP + Diphosphate + Glutaminyl-tRNA (R03652, EC 6.1.1.18). Catalysed by glutaminyl-tRNA synthetase: NYP54_02480.
- Glutaminyl-tRNA => L-Glutamyl-tRNA(Gln). Glutaminyl-tRNA + L-Glutamate + Orthophosphate + ADP <=> L-Glutamyl-tRNA(Gln) + L-Glutamine + ATP + H2O (R03905, EC 6.3.5.7). Catalysed by aspartyl-tRNA(Asn)/glutamyl-tRNA(Gln) amidotransferase subunit A: gatA; aspartyl-tRNA(Asn)/glutamyl-tRNA(Gln) amidotransferase subunit B: gatB; aspartyl-tRNA(Asn)/glutamyl-tRNA(Gln) amidotransferase subunit C: gatC.
- Glycine => Glycyl-tRNA(Gly). ATP + Glycine + tRNA(Gly) <=> AMP + Diphosphate + Glycyl-tRNA(Gly) (R03654, EC 6.1.1.14). Catalysed by glycyl-tRNA synthetase alpha chain: glyQ (NYP54_08970); glycyl-tRNA synthetase beta chain: glyS (NYP54_02195).
- L-Histidine => L-Histidyl-tRNA(His). ATP + L-Histidine + tRNA(His) <=> AMP + Diphosphate + L-Histidyl-tRNA(His) (R03655, EC 6.1.1.21). Catalysed by histidyl-tRNA synthetase: hisS (NYP54_06530).
- L-Isoleucine => L-Isoleucyl-tRNA(Ile). ATP + L-Isoleucine + tRNA(Ile) <=> AMP + Diphosphate + L-Isoleucyl-tRNA(Ile) (R03656, EC 6.1.1.5). Catalysed by isoleucyl-tRNA synthetase: ileS (NYP54_04530).
- L-Leucine => L-Leucyl-tRNA. ATP + L-Leucine + tRNA(Leu) <=> AMP + Diphosphate + L-Leucyl-tRNA (R03657, EC 6.1.1.4). Catalysed by leucyl-tRNA synthetase: leuS (NYP54_02895).
- L-Lysine => L-Lysyl-tRNA. ATP + L-Lysine + tRNA(Lys) <=> AMP + Diphosphate + L-Lysyl-tRNA (R03658, EC 6.1.1.6). Catalysed by lysyl-tRNA synthetase, class II: lysS (NYP54_07415).
- L-Methionine => L-Methionyl-tRNA. ATP + L-Methionine + tRNA(Met) <=> AMP + Diphosphate + L-Methionyl-tRNA (R03659, EC 6.1.1.10). Catalysed by methionyl-tRNA synthetase: metG (NYP54_09840).
- L-Methionyl-tRNA + 10-Formyltetrahydrofolate <=> Tetrahydrofolate + N-Formylmethionyl-tRNA (R03940, EC 2.1.2.9). Catalysed by methionyl-tRNA formyltransferase: fmt (NYP54_01060).
- L-Phenylalanine => L-Phenylalanyl-tRNA(Phe). ATP + L-Phenylalanine + tRNA(Phe) <=> AMP + Diphosphate + L-Phenylalanyl-tRNA(Phe) (R03660, EC 6.1.1.20). Catalysed by phenylalanyl-tRNA synthetase alpha chain: pheS (NYP54_11275); phenylalanyl-tRNA synthetase beta chain: pheT (NYP54_11280).
- L-Proline => L-Prolyl-tRNA(Pro). ATP + L-Proline + tRNA(Pro) <=> AMP + Diphosphate + L-Prolyl-tRNA(Pro) (R03661, EC 6.1.1.15). Catalysed by prolyl-tRNA synthetase: NYP54_06620.
- L-Serine => L-Seryl-tRNA(Ser). ATP + L-Serine + tRNA(Ser) <=> AMP + Diphosphate + L-Seryl-tRNA(Ser) (R03662, EC 6.1.1.11). Catalysed by seryl-tRNA synthetase: serS (NYP54_05885).
- L-Threonine => L-Threonyl-tRNA(Thr). ATP + L-Threonine + tRNA(Thr) <=> AMP + Diphosphate + L-Threonyl-tRNA(Thr) (R03663, EC 6.1.1.3). Catalysed by threonyl-tRNA synthetase: thrS (NYP54_03740).
- L-Tryptophan => L-Tryptophanyl-tRNA(Trp). ATP + L-Tryptophan + tRNA(Trp) <=> AMP + Diphosphate + L-Tryptophanyl-tRNA(Trp) (R03664, EC 6.1.1.2). Catalysed by tryptophanyl-tRNA synthetase: NYP54_10290.
- L-Valine => L-Valyl-tRNA(Val). ATP + L-Valine + tRNA(Val) <=> AMP + Diphosphate + L-Valyl-tRNA(Val) (R03665, EC 6.1.1.9). Catalysed by valyl-tRNA synthetase: NYP54_02735.
- L-Aspartate => L-Aspartyl-tRNA(Asp). tRNA(Asp) + L-Aspartate + ATP <=> L-Aspartyl-tRNA(Asp) + Diphosphate + AMP (R05577, EC 6.1.1.12). Catalysed by aspartyl-tRNA synthetase: aspS (NYP54_08155).
- L-Glutamate => L-Glutamyl-tRNA(Glu). tRNA(Glu) + L-Glutamate + ATP <=> L-Glutamyl-tRNA(Glu) + Diphosphate + AMP (R05578, EC 6.1.1.17). Catalysed by glutamyl-tRNA synthetase: gltX (NYP54_08690).
- L-Serine => L-Seryl-tRNA(Sec). ATP + L-Serine + tRNA(Sec) <=> AMP + Diphosphate + L-Seryl-tRNA(Sec) (R08218, EC 6.1.1.11). Catalysed by seryl-tRNA synthetase: serS.

Other genes on the map:
- NYP54_09515: tRNA-Ala [K14218]
- NYP54_04215: tRNA-Ala [K14218]
- NYP54_05145: tRNA-Glu [K14224]
- NYP54_05905: tRNA-Lys [K14229]
- NYP54_07840: tRNA-Met [K14230]
- NYP54_05015: tRNA-Pro [K14232]
- NYP54_05835: tRNA-Tyr [K14236]

This pathway is Aminoacyl-tRNA biosynthesis - Cysteiniphilum sp. QT6929.
KEGG pathway cys00970
Class: Genetic Information Processing > Translation
